Coenzyme metabolism > tetrapyrrol biosynthesis > heme biosynthesis and modification > phytochromobilin synthase
Oropetium thomaeum, MapMan bin assignment (PLAZA 5.0)

Identifier: 7.12.5.3
Parent bin: Coenzyme metabolism > tetrapyrrol biosynthesis > heme biosynthesis and modification

Genes assigned to this bin (1):
- Ot_Chr3_g09942
